NAD(+) biosynthesis in Zophobihabitans entericus

Class: Cofactor biosynthesis. Proteins placed by automatic annotation (unreviewed entries).

Sub-pathway: nicotinate D-ribonucleotide from nicotinate
Step 1 of 1: nicotinate phosphoribosyltransferase (EC 6.3.4.21). Genes: pncB (IPMB12_11520, A0A6G9IF90)
  5-phospho-alpha-D-ribose 1-diphosphate + nicotinate + ATP + H2O = nicotinate beta-D-ribonucleotide + ADP + phosphate + diphosphate [RHEA:36163]

Sub-pathway: deamido-NAD(+) from nicotinate D-ribonucleotide
Step 1 of 1: nicotinate-nucleotide adenylyltransferase (EC 2.7.7.18). Genes: nadD (IPMB12_07790, A0A6G9ICP0)
  nicotinate beta-D-ribonucleotide + ATP + H(+) = deamido-NAD(+) + diphosphate [RHEA:22860]

Sub-pathway: NAD(+) from deamido-NAD(+) (L-Gln route)
Step 1 of 1: NAD(+) synthase (glutamine-hydrolyzing) (EC 6.3.5.1). Genes: nadE (IPMB12_05040, A0A6G9IA53)
  deamido-NAD(+) + L-glutamine + ATP + H2O = L-glutamate + AMP + diphosphate + NAD(+) + H(+) [RHEA:24384]
